Alpha-ribazole biosynthesis in Roseococcus suduntuyensis

Class: Nucleoside biosynthesis. Proteins placed by automatic annotation (unreviewed entries).

Sub-pathway: alpha-ribazole from 5,6-dimethylbenzimidazole
Step 1 of 2: nicotinate-nucleotide--dimethylbenzimidazole phosphoribosyltransferase (EC 2.4.2.21). Genes: GGQ83_003216 (A0A840AGT2)
  5,6-dimethylbenzimidazole + nicotinate beta-D-ribonucleotide = alpha-ribazole 5'-phosphate + nicotinate + H(+) [RHEA:11196]
